Carotenoid biosynthesis - Thiohalobacter thiocyanaticus
KEGG pathway ttc00906
Organism: Thiohalobacter thiocyanaticus (Prokaryotes > Bacteria > other Gammaproteobacteria > Thiohalobacter)
Derived from the reference map by orthology, which does not show that the pathway is active here.
Class: Metabolism > Metabolism of terpenoids and polyketides

Reactions
- Geranylgeranyl diphosphate => Prephytoene diphosphate. 2 Geranylgeranyl diphosphate <=> Diphosphate + Prephytoene diphosphate (R02065, EC 2.5.1.32). Catalysed by 15-cis-phytoene synthase: FOKN1_2197.
- Prephytoene diphosphate => 15-cis-Phytoene. Prephytoene diphosphate <=> Diphosphate + 15-cis-Phytoene (R04218, EC 2.5.1.32). Catalysed by 15-cis-phytoene synthase: FOKN1_2197.
- Prephytoene diphosphate => 15-cis-Phytoene. Prephytoene diphosphate <=> all-trans-Phytoene + Diphosphate (R07270, EC 2.5.1.32). Catalysed by 15-cis-phytoene synthase: FOKN1_2197.
